UDP-alpha-D-glucuronate biosynthesis in Spirilliplanes yamanashiensis

Class: Nucleotide-sugar biosynthesis. Proteins placed by automatic annotation (unreviewed entries).

Sub-pathway: UDP-alpha-D-glucuronate from UDP-alpha-D-glucose
Step 1 of 1: UDP-glucose 6-dehydrogenase (EC 1.1.1.22). Genes: Sya03_49600 (A0A8J4DLP8)
  UDP-alpha-D-glucose + 2 NAD(+) + H2O = UDP-alpha-D-glucuronate + 2 NADH + 3 H(+) [RHEA:23596]
